L-methionine biosynthesis via salvage pathway in Bradyrhizobium cajani

Class: Amino-acid biosynthesis. Proteins placed by automatic annotation (unreviewed entries).

Sub-pathway: S-methyl-5-thio-alpha-D-ribose 1-phosphate from S-methyl-5'-thioadenosine (phosphorylase route)
Step 1 of 1: S-methyl-5'-thioadenosine phosphorylase (EC 2.4.2.28). Genes: mtnP (GPL20_25025, A0A844TD83)
  S-methyl-5'-thioadenosine + phosphate = 5-(methylsulfanyl)-alpha-D-ribose 1-phosphate + adenine [RHEA:11852]

Sub-pathway: L-methionine from S-methyl-5-thio-alpha-D-ribose 1-phosphate
Step 1 of 6: S-methyl-5-thioribose-1-phosphate isomerase (EC 5.3.1.23). Genes: mtnA (GPL20_25020, A0A844TFD9)
  5-(methylsulfanyl)-alpha-D-ribose 1-phosphate = 5-(methylsulfanyl)-D-ribulose 1-phosphate [RHEA:19989]
